Lipid IV(A) biosynthesis in Ochrobactrum soli

Class: Glycolipid biosynthesis. Proteins placed by automatic annotation (unreviewed entries).

Sub-pathway: lipid IV(A) from (3R)-3-hydroxytetradecanoyl-[acyl-carrier-protein] and UDP-N-acetyl-alpha-D-glucosamine
Step 1 of 6: acyl-[acyl-carrier-protein]--UDP-N-acetylglucosamine O-acyltransferase (EC 2.3.1.129). Genes: lpxA (HKX02_14810, A0A849KU13)
  a (3R)-hydroxyacyl-[ACP] + UDP-N-acetyl-alpha-D-glucosamine = a UDP-3-O-[(3R)-3-hydroxyacyl]-N-acetyl-alpha-D-glucosamine + holo-[ACP] [RHEA:67812]
Step 2 of 6: UDP-3-O-acyl-N-acetylglucosamine deacetylase (EC 3.5.1.108). Genes: lpxC (HKX02_13575, A0A2P9HP34)
  a UDP-3-O-[(3R)-3-hydroxyacyl]-N-acetyl-alpha-D-glucosamine + H2O = a UDP-3-O-[(3R)-3-hydroxyacyl]-alpha-D-glucosamine + acetate [RHEA:67816]
Step 6 of 6: tetraacyldisaccharide 4'-kinase (EC 2.7.1.130). Genes: lpxK (HKX02_17210, A0A849KX34)
  a lipid A disaccharide + ATP = a lipid IVA + ADP + H(+) [RHEA:67840]
